D-gluconate degradation in Lachnellula hyalina

Class: Carbohydrate acid metabolism. Proteins placed by automatic annotation (unreviewed entries).

Member: gluconokinase (EC 2.7.1.12). Genes: SPAC4G9.12 (LHYA1_G009096, A0A8H8TVD4)
  D-gluconate + ATP = 6-phospho-D-gluconate + ADP + H(+) [RHEA:19433]
